Membrane Lipid Metabolism in Helcococcus sueciensis DSM 17243
Subsystem of EMBL GEMs Helcococcus sueciensis DSM 17243, a genome-scale metabolic model of Helcococcus sueciensis DSM 17243. It holds 11 reactions.
The model file names no subsystems; reactions are grouped by the subsystem or pathway that their identifiers have in BiGG, VMH, KEGG or MetaCyc, so a group may be only a fragment of its pathway.

- 3-Oxooctadecanoyl-CoA + CoA ⇌ Acetyl-CoA + Palmitoyl-CoA (n-C16:0CoA) in the cytosol. Acetyl-CoA acyltransferase (hexadecanoyl-CoA), (r), no gene assigned.
- 2 Acetyl-CoA ⇌ Acetoacetyl-CoA + CoA in the cytosol. Acetyl-CoA C-acetyltransferase (EC 2.3.1.9), no gene assigned.
- Acetyl-CoA + Tetradecanoyl-CoA (n-C14:0CoA) ⇌ 3-Oxohexadecanoyl-CoA + CoA in the cytosol. Acetyl-CoA C-acyltransferase (tetradecanoyl-CoA) (r) (EC 2.3.1.9), no gene assigned.
- 3-Oxohexadecanoyl-CoA + H+ + NADH ⇌ (S)-3-Hydroxyhexadecanoyl-CoA + NAD+ in the cytosol. 3-hydroxyacyl-CoA dehydrogenase (3-oxohexadecanoyl-CoA) (EC 1.1.1.35), no gene assigned.
- (S)-3-Hydroxyhexadecanoyl-CoA ⇌ H2O + Trans-Hexadec-2-enoyl-CoA in the cytosol. 3-hydroxyacyl-CoA dehydratase (3-hydroxyhexadecanoyl-CoA) (EC 4.2.1.74), no gene assigned.
- Hexadecenoyl-CoA (n-C16:1CoA) ⇌ Trans-Hexadec-2-enoyl-CoA in the cytosol. 3-cis-2-trans-enoyl-CoA isomerase (EC 5.3.3.8), no gene assigned.
- Acetyl-CoA + ATP + Bicarbonate → ADP + H+ + Malonyl-CoA + Phosphate in the cytosol. Acetyl-CoA carboxylase (EC 6.4.1.2), no gene assigned.
- Acyl carrier protein + Malonyl-CoA ⇌ CoA + Malonyl-[acyl-carrier protein] in the cytosol. Malonyl-CoA-ACP transacylase (EC 2.3.1.86), no gene assigned.
- Octadecenoyl-CoA (n-C18:1CoA) ⇌ Trans-Octadec-2-enoyl-CoA in the cytosol. 3-cis-2-trans-enoyl-CoA isomerase (EC 5.3.3.8), no gene assigned.
- (S)-3-Hydroxyoctadecanoyl-CoA ⇌ H2O + Trans-Octadec-2-enoyl-CoA in the cytosol. 3-hydroxyacyl-CoA dehydratase (3-hydroxyoctadecanoyl-CoA) (EC 4.2.1.134), no gene assigned.
- 3-Oxooctadecanoyl-CoA + H+ + NADH ⇌ (S)-3-Hydroxyoctadecanoyl-CoA + NAD+ in the cytosol. 3-hydroxyacyl-CoA dehydrogenase (3-oxooctadecanoyl-CoA), peroxisomal (EC 1.1.1.35), no gene assigned.